MapMan bin: RNA biosynthesis > organelle machinery > RNA polymerase activities > plastid-encoded RNA polymerase (PEP) complex > regulatory co-factor components > component TAC7
Species: Elaeis guineensis
Database: MapMan bin assignment (PLAZA 5.0)
Identifier: 15.6.1.2.3.2
Parent bin: RNA biosynthesis > organelle machinery > RNA polymerase activities > plastid-encoded RNA polymerase (PEP) complex > regulatory co-factor components

Genes assigned to this bin (1):
- p5.00_sc00028_p0120
